EMBL GEMs Sediminispirochaeta smaragdinae DSM 11293: Glyoxylate and dicarboxylate metabolism
Organism: Sediminispirochaeta smaragdinae DSM 11293
4 reactions and 4 genes.
The model file names no subsystems; reactions are grouped by the subsystem or pathway that their identifiers have in BiGG, VMH, KEGG or MetaCyc, so a group may be only a fragment of its pathway.

1. Glycolate oxidase, EC 1.1.3.15
   Glycolate + O2 -> Glyoxylate + Hydrogen peroxide  (cytosol)

2. Glyoxylate oxidase
   Glyoxylate + H2O + NAD+ -> 2 H+ + NADH + Oxalate  (cytosol)
   Genes: WP_013255306.1 or WP_041866321.1

3. Serine-glyoxilate aminotransferase, EC 2.6.1.45
   Glyoxylate + L-Serine <-> Glycine + Hydroxypyruvate  (cytosol)
   Genes: WP_083771451.1

4. Glycine oxidase, EC 1.4.3.19, 1.4.3.3
   Glycine + H2O + O2 -> Glyoxylate + Hydrogen peroxide + Ammonium  (cytosol)
   Genes: WP_013255540.1